Cysteine and methionine metabolism - Solenopsis invicta (red fire ant)
KEGG pathway soc00270
Organism: Solenopsis invicta (red fire ant) (Eukaryotes > Animals > Insects > Hymenoptera)
Projected from a reference pathway through KEGG orthologs, so not all of it need apply to this organism.
Class: Metabolism > Amino acid metabolism

Cysteine and methionine are sulfur-containing amino acids. Cysteine is synthesized from serine through different pathways in different organism groups. In bacteria and plants, cysteine is converted from serine (via acetylserine) by transfer of hydrogen sulfide. In animals, methionine-derived homocysteine is used as sulfur source and its condensation product with serine (cystathionine) is converted to cysteine. Cysteine is metabolized to pyruvate in multiple routes. Methionine is an essential amino acid, which animals cannot synthesize. In bacteria and plants, methionine is synthesized from aspartate. S-Adenosylmethionine (SAM), synthesized from methionine and ATP, is a methyl group donor in many important transfer reactions including DNA methylation for regulation of gene expression. SAM may also be used to regenerate methionine in the methionine salvage pathway.

[Methionine degradation (module M00035, complete in this genome)]
1. L-Methionine => S-Adenosyl-L-methionine. Orthophosphate + Diphosphate + S-Adenosyl-L-methionine <=> ATP + L-Methionine + H2O (R00177, EC 2.5.1.6). Catalysed by S-adenosylmethionine synthetase: Sam-S (105203280).
2. S-Adenosyl-L-methionine => S-Adenosyl-L-homocysteine. S-Adenosyl-L-methionine + DNA cytosine <=> S-Adenosyl-L-homocysteine + 5-Methylcytosine in DNA (R04858, EC 2.1.1.37). Catalysed by DNA (cytosine-5)-methyltransferase 1: 105197972.
3. S-Adenosyl-L-homocysteine => L-Homocysteine. S-Adenosyl-L-homocysteine + H2O <=> Adenosine + L-Homocysteine (R00192, EC 3.13.2.1). Catalysed by adenosylhomocysteinase: 105199783, Ahcy (105204797).
4. L-Serine + L-Homocysteine => L-Cystathionine. L-Serine + L-Homocysteine <=> L-Cystathionine + H2O (R01290, EC 4.2.1.22). Catalysed by cystathionine beta-synthase: Cbs (105200196).

[Methionine salvage pathway (module M00034, partly present)]
1. L-Methionine => S-Adenosyl-L-methionine. Reaction R00177 (Sam-S), as in step 1 of module M00035.
2. S-Adenosyl-L-methionine => S-Adenosylmethioninamine. S-Adenosyl-L-methionine + H+ <=> S-Adenosylmethioninamine + CO2 (R00178, EC 4.1.1.50). Catalysed by S-adenosylmethionine decarboxylase: SamDC (105202377).
3. S-Adenosylmethioninamine => 5'-Methylthioadenosine. S-Adenosylmethioninamine + Putrescine <=> 5'-Methylthioadenosine + Spermidine (R01920, EC 2.5.1.16). Catalysed by spermidine synthase: SpdS (105194899).
4. 5'-Methylthioadenosine => 5-Methylthio-D-ribose. Reaction R01401. No gene is listed for this step.
5. 5-Methylthio-D-ribose => S-Methyl-5-thio-D-ribose 1-phosphate. Reaction R04143. No gene is listed for this step.
- Alternative to steps 4-5: 5'-Methylthioadenosine => S-Methyl-5-thio-D-ribose 1-phosphate. 5'-Methylthioadenosine + Orthophosphate <=> Adenine + S-Methyl-5-thio-D-ribose 1-phosphate (R01402, EC 2.4.2.28). Catalysed by 5'-methylthioadenosine phosphorylase: 105204446.
6. S-Methyl-5-thio-D-ribose 1-phosphate <=> S-Methyl-5-thio-D-ribulose 1-phosphate (R04420, EC 5.3.1.23). Catalysed by methylthioribose-1-phosphate isomerase: 105200516.
7. S-Methyl-5-thio-D-ribulose 1-phosphate => 2,3-Diketo-5-methylthiopentyl-1-phosphate. S-Methyl-5-thio-D-ribulose 1-phosphate <=> 2,3-Diketo-5-methylthiopentyl-1-phosphate + H2O (R07392, EC 4.2.1.109). Catalysed by methylthioribulose-1-phosphate dehydratase: 105197754.
8. 2,3-Diketo-5-methylthiopentyl-1-phosphate => 2-Hydroxy-3-keto-5-methylthiopentenyl-1-phosphate. Reaction R07393. No gene is listed for this step.
9. 2-Hydroxy-3-keto-5-methylthiopentenyl-1-phosphate => 1,2-Dihydroxy-5-(methylthio)pent-1-en-3-one. Reaction R07394. No gene is listed for this step.
- Alternative to steps 8-9: 2,3-Diketo-5-methylthiopentyl-1-phosphate => 1,2-Dihydroxy-5-(methylthio)pent-1-en-3-one. 2,3-Diketo-5-methylthiopentyl-1-phosphate + H2O <=> 1,2-Dihydroxy-5-(methylthio)pent-1-en-3-one + Orthophosphate (R07395, EC 3.1.3.77). Catalysed by enolase-phosphatase E1: Enoph (105195665).
10. 1,2-Dihydroxy-5-(methylthio)pent-1-en-3-one => 4-Methylthio-2-oxobutanoic acid. 1,2-Dihydroxy-5-(methylthio)pent-1-en-3-one + Oxygen <=> 4-Methylthio-2-oxobutanoic acid + Formate (R07364, EC 1.13.11.54). Catalysed by 1,2-dihydroxy-3-keto-5-methylthiopentene dioxygenase: Adi1 (105195479).
11. 4-Methylthio-2-oxobutanoic acid => L-Methionine. 4-Methylthio-2-oxobutanoic acid + L-Glutamate <=> L-Methionine + 2-Oxoglutarate (R07396, EC 2.6.1.5). Catalysed by tyrosine aminotransferase: Tat (105197229).

[Further reactions]
- L-Cystathionine => L-Homocysteine. L-Cystathionine + H2O <=> L-Homocysteine + Ammonia + Pyruvate (R01286, EC 4.4.1.13). Catalysed by kynurenine---oxoglutarate transaminase / cysteine-S-conjugate beta-lyase / glutamine---phenylpyruvate transaminase: Kyat (105199950).
- L-Cystathionine <=> L-Cysteine. L-Cystathionine + H2O <=> L-Cysteine + Ammonia + 2-Oxobutanoate (R01001, EC 4.4.1.1). Catalysed by cystathionine gamma-lyase: Cth (105193104).
- S-Adenosyl-L-methionine => S-Adenosyl-L-homocysteine. S-Adenosyl-L-methionine + Glycine <=> S-Adenosyl-L-homocysteine + Sarcosine (R00367, EC 2.1.1.20). Catalysed by glycine N-methyltransferase: Gnmt (105193482).
- S-Adenosylmethioninamine => 5'-Methylthioadenosine. S-Adenosylmethioninamine + Spermidine <=> 5'-Methylthioadenosine + Spermine (R02869, EC 2.5.1.22). Catalysed by spermine synthase: Sms (105201107).
- 1,2-Dihydroxy-5-(methylthio)pent-1-en-3-one => 3-(Methylthio)propanoate. 1,2-Dihydroxy-5-(methylthio)pent-1-en-3-one + Oxygen <=> 3-(Methylthio)propanoate + Formate + CO (R07363, EC 1.13.11.53). Catalysed by 1,2-dihydroxy-3-keto-5-methylthiopentene dioxygenase: Adi1.
- L-Homocysteine => L-Methionine. S-Methyl-L-methionine + L-Homocysteine <=> 2 L-Methionine (R11063, EC 2.1.1.10). Catalysed by homocysteine S-methyltransferase: 105207088, 105207113.
- (S)-2-Aminobutanoate => gamma-L-Glutamyl-L-2-aminobutyrate. ATP + L-Glutamate + (S)-2-Aminobutanoate <=> ADP + Orthophosphate + gamma-L-Glutamyl-L-2-aminobutyrate (R10993, EC 6.3.2.2). Catalysed by glutamate---cysteine ligase catalytic subunit: Gclc (105202145); glutamate---cysteine ligase regulatory subunit: Gclm (105199113).
- gamma-L-Glutamyl-L-2-aminobutyrate => Ophthalmate. ATP + gamma-L-Glutamyl-L-2-aminobutyrate + Glycine <=> ADP + Orthophosphate + Ophthalmate (R10994, EC 6.3.2.3). Catalysed by glutathione synthase: 105200755, 105206562, 105207728.
- L-Cysteine <=> Pyruvate. L-Cysteine + H2O <=> Hydrogen sulfide + Pyruvate + Ammonia (R00782, EC 4.4.1.1, 4.4.1.13). Catalysed by kynurenine---oxoglutarate transaminase / cysteine-S-conjugate beta-lyase / glutamine---phenylpyruvate transaminase: Kyat; cystathionine gamma-lyase: Cth.
- L-Cysteine => 3-Sulfino-L-alanine. L-Cysteine + Oxygen <=> 3-Sulfino-L-alanine (R00893, EC 1.13.11.20). Catalysed by cysteine dioxygenase: 105207393.
- 3-Sulfino-L-alanine => 3-Sulfinylpyruvate. 3-Sulfino-L-alanine + 2-Oxoglutarate <=> 3-Sulfinylpyruvate + L-Glutamate (R02619, EC 2.6.1.1). Catalysed by aspartate aminotransferase, cytoplasmic: Got1 (105200828); aspartate aminotransferase, mitochondrial: Got2 (105207681).
- Mercaptopyruvate => 3-Mercaptolactate. 3-Mercaptolactate + NAD+ <=> Mercaptopyruvate + NADH + H+ (R03104, EC 1.1.1.27). Catalysed by L-lactate dehydrogenase: 105201857, 105201858, 105201860.
- L-Cysteine <=> Mercaptopyruvate. L-Cysteine + 2-Oxoglutarate <=> Mercaptopyruvate + Glutamate (R00896, EC 2.6.1.1). Catalysed by aspartate aminotransferase, cytoplasmic: Got1; aspartate aminotransferase, mitochondrial: Got2.
- L-Cysteate <=> 3-Sulfopyruvate. L-Cysteate + 2-Oxoglutarate <=> 3-Sulfopyruvate + L-Glutamate (R02433, EC 2.6.1.1). Catalysed by aspartate aminotransferase, cytoplasmic: Got1; aspartate aminotransferase, mitochondrial: Got2.
- L-Cystine => Thiocysteine. L-Cystine + H2O <=> Pyruvate + Ammonia + Thiocysteine (R02408, EC 4.4.1.1, 4.4.1.13). Catalysed by kynurenine---oxoglutarate transaminase / cysteine-S-conjugate beta-lyase / glutamine---phenylpyruvate transaminase: Kyat; cystathionine gamma-lyase: Cth.
- O-Phospho-L-serine <=> 3-Phosphonooxypyruvate. O-Phospho-L-serine + 2-Oxoglutarate <=> 3-Phosphonooxypyruvate + L-Glutamate (R04173, EC 2.6.1.52). Catalysed by phosphoserine aminotransferase: 105201596.
- 3-Phosphonooxypyruvate <=> 3-Phospho-D-glycerate. 3-Phospho-D-glycerate + NAD+ <=> 3-Phosphonooxypyruvate + NADH + H+ (R01513, EC 1.1.1.95). Catalysed by D-3-phosphoglycerate dehydrogenase / 2-oxoglutarate reductase: 105204921.
- (2R)-3-Sulfolactate <=> 3-Sulfopyruvate. (2R)-3-Sulfolactate + NAD+ <=> 3-Sulfopyruvate + NADH + H+ (R07136, EC 1.1.1.37). Catalysed by malate dehydrogenase: Mdh1 (105204759); malate dehydrogenase: Mdh2 (105197882), 105202316.

[Compounds on the reference map, across all species]
S-Adenosyl-L-methionine; S-Adenosyl-L-homocysteine; Pyruvate; L-Alanine; L-Aspartate; Glutathione; Sulfate; L-Serine; L-Methionine; Sulfite; L-Cysteine; 2-Oxobutanoate; L-Homocysteine; 5'-Methylthioadenosine; 3-Phospho-D-glycerate; L-Homoserine; Hydrogen sulfide; Methanethiol; L-Aspartate 4-semialdehyde; L-Cystine; L-Cysteate; 3-Sulfino-L-alanine; D-Cysteine; Mercaptopyruvate; O-Acetyl-L-serine; O-Phospho-L-serine; O-Acetyl-L-homoserine; O-Phospho-L-homoserine; O-Succinyl-L-homoserine; S-Adenosylmethioninamine; 4-Methylthio-2-oxobutanoic acid; 1-Aminocyclopropane-1-carboxylate; L-Homocystine; Thiocysteine; Dehydroalanine; L-Cystathionine; (S)-2-Aminobutanoate; L-Methionine S-oxide; 4-Phospho-L-aspartate; 5-Methylthio-D-ribose; N-Formylmethionine; 3-Phosphonooxypyruvate; S-Inosyl-L-homocysteine; S-Ribosyl-L-homocysteine; S-Methyl-5-thio-D-ribose 1-phosphate; S-Methyl-5-thio-D-ribulose 1-phosphate; Nicotianamine; Aminoacyl-L-methionine; S-Glutathionyl-L-cysteine; 3-Sulfinylpyruvate; 3-Sulfopyruvate; 3-Mercaptolactate; S-Sulfo-L-cysteine; Ethylene; 3-(Methylthio)propanoate; Sulfur dioxide; 1-Deoxy-D-xylulose 5-phosphate; HSO3-; (S)-3-Sulfolactate; (2R)-3-Sulfolactate; 1,2-Dihydroxy-5-(methylthio)pent-1-en-3-one; 2,3-Diketo-5-methylthiopentyl-1-phosphate; 2-Hydroxy-3-keto-5-methylthiopentenyl-1-phosphate; N-Acyl-L-homoserine lactone; 5'-S-Methyl-5'-thioinosine; gamma-L-Glutamyl-L-2-aminobutyrate; Ophthalmate; S-Methyl-1-thio-D-xylulose 5-phosphate

[Modules complete in this genome]
- Methionine degradation (M00035)
- Cysteine biosynthesis, homocysteine + serine => cysteine (M00338)

[Related pathways]
- Glycolysis / Gluconeogenesis; Alanine, aspartate and glutamate metabolism; Glycine, serine and threonine metabolism; Taurine and hypotaurine metabolism; Glutathione metabolism; Pyruvate metabolism; Propanoate metabolism; Pantothenate and CoA biosynthesis; Terpenoid backbone biosynthesis; Sulfur metabolism
